Oryzalexin A-F biosynthesis

Organism: Dioscorea rotundata
Source: Plant Reactome R-DRO-1119371; GO: diterpene phytoalexin biosynthetic process (GO:0051502)

Inferred computationally, by protein orthology, from the curated rice pathway; names of forms and residue numbers follow that pathway's proteins.

Parent pathway: Secondary metabolism

Steps:

Step 1: ent-sandaracopimaradiene synthase
ent-copalyl diphosphate → ent-sandaracopimaradiene + PPi
Takes place in: plastid stroma
Enzyme or catalyst: LOC120283944, carbon-oxygen lyase activity, acting on phosphates (EC 4.2.3)
Where:
  ent-copalyl diphosphate = 5beta,9alpha,10alpha-labda-8(20),13-dien-15-yl diphosphate
  ent-sandaracopimaradiene = ent-sandaracopimara-8(14),15-diene

Members (1): LOC120283944